A KEGG organism pathway
Organism: Nocardioides baekrokdamisoli (Prokaryotes > Bacteria > Actinomycetota > Nocardioides)
Genes are placed on KEGG's reference pathway by orthology. The organism may not use every step.
Only part of this genome's gene assignments is listed here.

Reactions
* 2-Hydroxy-2,4-pentadienoate => 4-Hydroxy-2-oxopentanoate. 2-Hydroxy-2,4-pentadienoate + H2O <=> 4-Hydroxy-2-oxopentanoate (R02601, EC 4.2.1.80). Catalysed by 2-keto-4-pentenoate hydratase: Back2_27150.
* 4-Hydroxy-2-oxopentanoate => Acetaldehyde. Acetaldehyde + Pyruvate <=> 4-Hydroxy-2-oxopentanoate (R00750, EC 4.1.3.39). Catalysed by 4-hydroxy 2-oxovalerate aldolase: bphI-2 (Back2_27170).
* Acetaldehyde <=> Acetyl-CoA. Acetaldehyde + CoA + NAD+ <=> Acetyl-CoA + NADH + H+ (R00228, EC 1.2.1.10). Catalysed by acetaldehyde dehydrogenase: Back2_27160.
* 5-Carboxy-2-pentenoyl-CoA => (3S)-3-Hydroxyadipyl-CoA. 5-Carboxy-2-pentenoyl-CoA + H2O <=> (3S)-3-Hydroxyadipyl-CoA (R06942, EC 4.2.1.17). Catalysed by enoyl-CoA hydratase: Back2_04240.
* (3S)-3-Hydroxyadipyl-CoA => 3-Oxoadipyl-CoA. (3S)-3-Hydroxyadipyl-CoA + NAD+ <=> 3-Oxoadipyl-CoA + NADH + H+ (R06941, EC 1.1.1.157). Catalysed by 3-hydroxybutyryl-CoA dehydrogenase: Back2_04410.
* Phenylacetyl-CoA => Phenylacetic acid. Phenylacetyl-CoA + H2O <=> Phenylacetic acid + CoA (R09840, EC 3.1.2.-). Catalysed by acyl-CoA thioesterase: Back2_10330.
* Phenylpyruvate <=> L-Phenylalanine. L-Phenylalanine + 2-Oxoglutarate <=> Phenylpyruvate + L-Glutamate (R00694, EC 2.6.1.9). Catalysed by histidinol-phosphate aminotransferase: hisC (Back2_26270).
* Phenylpyruvate => 2-Hydroxyphenylacetate. Phenylpyruvate + Oxygen <=> 2-Hydroxyphenylacetate + CO2 (R01372, EC 1.13.11.27). Catalysed by 4-hydroxyphenylpyruvate dioxygenase: Back2_28460.
* 2-Phenylacetamide => Phenylacetic acid. 2-Phenylacetamide + H2O <=> Phenylacetic acid + Ammonia (R02540, EC 3.5.1.4). Catalysed by amidase: amiB2 (Back2_05180), Back2_12750.
* L-Phenylalanine => 2-Phenylacetamide. L-Phenylalanine + Oxygen <=> 2-Phenylacetamide + CO2 (R00698, EC 1.11.1.21). Catalysed by catalase-peroxidase: katG (Back2_21590).
* L-Phenylalanine => L-Tyrosine. Tetrahydrobiopterin + L-Phenylalanine + Oxygen <=> Dihydrobiopterin + L-Tyrosine + H2O (R01795, EC 1.14.16.1). Catalysed by phenylalanine-4-hydroxylase: phhA (Back2_28510).

The pathway described above: Phenylalanine metabolism - Nocardioides baekrokdamisoli
KEGG pathway nbe00360
Class: Metabolism > Amino acid metabolism
